# Base excision repair - Citrobacter koseri
KEGG pathway cko03410
Organism: Citrobacter koseri (Prokaryotes > Bacteria > Enterobacteria > Citrobacter)
Genes are placed on KEGG's reference pathway by orthology. The organism may not use every step.
Class: Genetic Information Processing > Replication and repair

## Genes
* CKO_01645: hypothetical protein [K10773; EC 3.2.2.-, 4.2.99.18]
* CKO_00204: hypothetical protein [K03648; EC 3.2.2.27]
* CKO_04336: hypothetical protein [K03575; EC 3.2.2.31]
* CKO_05093: hypothetical protein [K10563; EC 3.2.2.23, 4.2.99.18]
* CKO_02451: hypothetical protein [K05522; EC 3.2.2.-, 4.2.99.18]
* CKO_00710: hypothetical protein [K01247; EC 3.2.2.21]
* CKO_04999: hypothetical protein [K01246; EC 3.2.2.20]
* CKO_04467: hypothetical protein [K03649; EC 3.2.2.28]
* CKO_01777: hypothetical protein [K01142; EC 3.1.11.2]
* CKO_00625: hypothetical protein [K01151; EC 3.1.21.2]
* CKO_03151: hypothetical protein [K02335; EC 2.7.7.7]
* CKO_04254: hypothetical protein [K07462; EC 3.1.-.-]
* CKO_00382: hypothetical protein [K01972; EC 6.5.1.2]
* CKO_05104: hypothetical protein [K01972; EC 6.5.1.2]
